Complex: Predicted complex DUSP11-ELAVL1-FAM120A-HNRNPA0 and others
Organism: Homo sapiens
Complex Portal accession: CPX-22593

Components:
1. HNRNPDL (Heterogeneous nuclear ribonucleoprotein D-like, UniProt O14979)
2. DUSP11 (RNA/RNP complex-1-interacting phosphatase, UniProt O75319)
3. HNRNPH3 (Heterogeneous nuclear ribonucleoprotein H3, UniProt P31942)
4. MATR3 (Matrin-3, UniProt P43243)
5. HNRNPA3 (Heterogeneous nuclear ribonucleoprotein A3, UniProt P51991)
6. HNRNPA0 (Heterogeneous nuclear ribonucleoprotein A0, UniProt Q13151)
7. HNRNPD (Heterogeneous nuclear ribonucleoprotein D0, UniProt Q14103)
8. PUM1 (Pumilio homolog 1, UniProt Q14671)
9. ELAVL1 (ELAV-like protein 1, UniProt Q15717)
10. HNRNPUL2 (Heterogeneous nuclear ribonucleoprotein U-like protein 2, UniProt Q1KMD3)
11. PUM2 (Pumilio homolog 2, UniProt Q8TB72)
12. ZFR (Zinc finger RNA-binding protein, UniProt Q96KR1)
13. HNRNPAB (Heterogeneous nuclear ribonucleoprotein A/B, UniProt Q99729)
14. FAM120A (Constitutive coactivator of PPAR-gamma-like protein 1, UniProt Q9NZB2)
15. RALY (RNA-binding protein Raly, UniProt Q9UKM9)

hu.MAP: huMAP3_09223.1
Evidence: machine learning method evidence used in automatic assertion (ECO:0008004)